Pentose and glucuronate interconversions - Enterobacter roggenkampii DSM 16690
KEGG pathway ern00040
Organism: Enterobacter roggenkampii DSM 16690 (Prokaryotes > Bacteria > Enterobacteria > Enterobacter)
Genes are placed on KEGG's reference pathway by orthology. The organism may not use every step.
Class: Metabolism > Carbohydrate metabolism

Glucuronate degradation, glucuronate => pyruvate + glyceraldehyde-3P (module M00061, complete in this genome)
1. D-Glucuronate <=> D-Fructuronate (R01482, EC 5.3.1.12). Catalysed by glucuronate isomerase: BFV67_19115.
2. D-Fructuronate <=> D-Mannonate. D-Mannonate + NAD+ <=> D-Fructuronate + NADH + H+ (R02454, EC 1.1.1.57). Catalysed by fructuronate reductase: BFV67_09720.
3. D-Mannonate <=> 2-Dehydro-3-deoxy-D-gluconate. D-Mannonate <=> 2-Dehydro-3-deoxy-D-gluconate + H2O (R05606, EC 4.2.1.8). Catalysed by mannonate dehydratase: BFV67_14715; mannonate dehydratase: BFV67_09705.
4. 2-Dehydro-3-deoxy-D-gluconate <=> 2-Dehydro-3-deoxy-6-phospho-D-gluconate. ATP + 2-Dehydro-3-deoxy-D-gluconate <=> ADP + 2-Dehydro-3-deoxy-6-phospho-D-gluconate (R01541, EC 2.7.1.45). Catalysed by 2-dehydro-3-deoxygluconokinase: BFV67_00865, BFV67_20960.
5. 2-Dehydro-3-deoxy-6-phospho-D-gluconate <=> Pyruvate + D-Glyceraldehyde 3-phosphate. 2-Dehydro-3-deoxy-6-phospho-D-gluconate <=> D-Glyceraldehyde 3-phosphate + Pyruvate (R05605, EC 4.1.2.14). Catalysed by 2-dehydro-3-deoxyphosphogluconate aldolase / (4S)-4-hydroxy-2-oxoglutarate aldolase: BFV67_13285.

Galacturonate degradation, bacteria, galacturonate => pyruvate + glyceraldehyde-3P (module M00631, complete in this genome)
1. D-Galacturonate <=> D-Tagaturonate (R01983, EC 5.3.1.12). Catalysed by glucuronate isomerase: BFV67_19115.
2. D-Tagaturonate => D-Altronate. D-Altronate + NAD+ <=> D-Tagaturonate + NADH + H+ (R02555, EC 1.1.1.58). Catalysed by tagaturonate reductase: BFV67_10620.
3. D-Altronate => 2-Dehydro-3-deoxy-D-gluconate. D-Altronate <=> 2-Dehydro-3-deoxy-D-gluconate + H2O (R01540, EC 4.2.1.7). Catalysed by altronate hydrolase: BFV67_19110.
4. 2-Dehydro-3-deoxy-D-gluconate <=> 2-Dehydro-3-deoxy-6-phospho-D-gluconate. Reaction R01541 (BFV67_00865, BFV67_20960), as in step 4 of module M00061.
5. 2-Dehydro-3-deoxy-6-phospho-D-gluconate <=> Pyruvate + D-Glyceraldehyde 3-phosphate. Reaction R05605 (BFV67_13285), as in step 5 of module M00061.

Further reactions
- UDP-glucose <=> UDP-glucuronate. UDP-glucose + H2O + 2 NAD+ <=> UDP-glucuronate + 2 NADH + 2 H+ (R00286, EC 1.1.1.22). Catalysed by UDPglucose 6-dehydrogenase: BFV67_14110.
- D-Xylulose <=> D-Xylulose 5-phosphate. ATP + D-Xylulose <=> ADP + D-Xylulose 5-phosphate (R01639, EC 2.7.1.17). Catalysed by xylulokinase: BFV67_00795.
- Pectin => Pectate. Pectin + n H2O <=> n Methanol + Pectate (R02362, EC 3.1.1.11). Catalysed by pectinesterase: BFV67_06245.
- D-Glucose 1-phosphate => UDP-glucose. UTP + D-Glucose 1-phosphate <=> Diphosphate + UDP-glucose (R00289, EC 2.7.7.9). Catalysed by UTP--glucose-1-phosphate uridylyltransferase: BFV67_12545, BFV67_14175.
- L-Gulonate <=> D-Fructuronate. L-Gulonate + NAD+ <=> D-Fructuronate + NADH + H+ (R10848, EC 1.1.1.380). Catalysed by L-gulonate 5-dehydrogenase: BFV67_09710.
- 3-Dehydro-L-gulonate <=> (4R,5S)-4,5,6-Trihydroxy-2,3-dioxohexanoate. 3-Dehydro-L-gulonate + NAD+ <=> (4R,5S)-4,5,6-Trihydroxy-2,3-dioxohexanoate + NADH + H+ (R02637, EC 1.1.1.130). Catalysed by 3-dehydro-L-gulonate 2-dehydrogenase: BFV67_00725.
- 3-Dehydro-L-gulonate <=> (4R,5S)-4,5,6-Trihydroxy-2,3-dioxohexanoate. 3-Dehydro-L-gulonate + NADP+ <=> (4R,5S)-4,5,6-Trihydroxy-2,3-dioxohexanoate + NADPH + H+ (R02639, EC 1.1.1.130). Catalysed by 3-dehydro-L-gulonate 2-dehydrogenase: BFV67_00725.
- 3-Dehydro-L-gulonate => 3-Dehydro-L-gulonate 6-phosphate. 3-Dehydro-L-gulonate + ATP <=> 3-Dehydro-L-gulonate 6-phosphate + ADP (R07127, EC 2.7.1.53). Catalysed by L-xylulokinase: BFV67_00705.
- 3-Dehydro-L-gulonate 6-phosphate => L-Xylulose 5-phosphate. 3-Dehydro-L-gulonate 6-phosphate + H+ <=> L-Xylulose 5-phosphate + CO2 (R07125, EC 4.1.1.85). Catalysed by 3-dehydro-L-gulonate-6-phosphate decarboxylase: sgbH (BFV67_00700), ulaD (BFV67_02155).
- L-Xylulose <=> L-Xylulose 5-phosphate. ATP + L-Xylulose <=> ADP + L-Xylulose 5-phosphate (R01901, EC 2.7.1.53). Catalysed by L-xylulokinase: BFV67_00705.
- D-Xylonate <=> 2-Dehydro-3-deoxy-D-xylonate. D-Xylonate <=> 2-Dehydro-3-deoxy-D-xylonate + H2O (R02429, EC 4.2.1.82). Catalysed by xylonate dehydratase: BFV67_02480.
- 2-Dehydro-3-deoxy-D-xylonate <=> Pyruvate. 2-Dehydro-3-deoxy-D-xylonate <=> Pyruvate + Glycolaldehyde (R01782, EC 4.1.2.28). Catalysed by 2-dehydro-3-deoxy-D-pentonate aldolase: BFV67_02475.
- D-Xylose <=> D-Xylulose (R01432, EC 5.3.1.5). Catalysed by xylose isomerase: BFV67_00790.
- D-Xylulose <=> D-Lyxose (R01898, EC 5.3.1.15). Catalysed by D-lyxose ketol-isomerase: BFV67_01680.
- 5-Dehydro-4-deoxy-D-glucuronate <=> (4S)-4,6-Dihydroxy-2,5-dioxohexanoate (R04383, EC 5.3.1.17). Catalysed by 4-deoxy-L-threo-5-hexosulose-uronate ketol-isomerase: BFV67_17865.
- 2-Dehydro-3-deoxy-D-gluconate <=> (4S)-4,6-Dihydroxy-2,5-dioxohexanoate. 2-Dehydro-3-deoxy-D-gluconate + NAD+ <=> (4S)-4,6-Dihydroxy-2,5-dioxohexanoate + NADH + H+ (R01542, EC 1.1.1.127). Catalysed by 2-dehydro-3-deoxy-D-gluconate 5-dehydrogenase: BFV67_17860.
- D-Ribulose 5-phosphate <=> D-Xylulose 5-phosphate (R01529, EC 5.1.3.1). Catalysed by ribulose-phosphate 3-epimerase: BFV67_20420.
- D-Ribulose <=> D-Ribulose 5-phosphate. ATP + D-Ribulose <=> ADP + D-Ribulose 5-phosphate (R01526, EC 2.7.1.16). Catalysed by L-ribulokinase: BFV67_03370.
- L-Arabinose <=> L-Ribulose (R01761, EC 5.3.1.4). Catalysed by L-arabinose isomerase: BFV67_03365.
- L-Ribulose <=> L-Ribulose 5-phosphate. ATP + L-Ribulose <=> ADP + L-Ribulose 5-phosphate (R02439, EC 2.7.1.16). Catalysed by L-ribulokinase: BFV67_03370.
- L-Ribulose 5-phosphate <=> L-Xylulose 5-phosphate (R03244, EC 5.1.3.22). Catalysed by L-ribulose-5-phosphate 3-epimerase: BFV67_00695, BFV67_02160.
- L-Ribulose 5-phosphate <=> D-Xylulose 5-phosphate (R05850, EC 5.1.3.4). Catalysed by L-ribulose-5-phosphate 4-epimerase: BFV67_00690, BFV67_02165, BFV67_03360.

Compounds on the reference map, across all species
Pyruvate; 2-Oxoglutarate; UDP-glucose; D-Glucose 1-phosphate; Glycerone phosphate; Glycerol; UDP-glucuronate; D-Xylose; D-Glucuronate; D-Ribulose 5-phosphate; 2-Dehydro-3-deoxy-D-gluconate; D-Arabinose; D-Xylulose 5-phosphate; L-Arabinose; Glycolaldehyde; D-Ribulose; D-Xylulose; L-Xylulose; D-Galacturonate; Xylitol; 2,5-Dioxopentanoate; Pectate; Ribitol; D-Lyxose; D-Xylonate; L-Ribulose; D-Mannonate; L-Arabitol; D-Tagaturonate; 3-Dehydro-L-gulonate; Pectin; CDP-ribitol; L-Gulonate; D-Altronate; D-Fructuronate; D-Ribitol 5-phosphate; L-Ribulose 5-phosphate; L-Lyxose; D-Arabitol; D-Xylonolactone; Digalacturonate; L-Glyceraldehyde; D-Xylono-1,4-lactone; beta-D-Glucuronoside; L-Xylulose 5-phosphate; 2-Dehydro-3-deoxy-D-xylonate; 5-Dehydro-4-deoxy-D-glucuronate; (4S)-4,6-Dihydroxy-2,5-dioxohexanoate; (4R,5S)-4,5,6-Trihydroxy-2,3-dioxohexanoate; D-Glucuronate 1-phosphate; L-Xylonate; L-Lyxonate; 4-(4-Deoxy-alpha-D-gluc-4-enuronosyl)-D-galacturonate; L-Xylulose 1-phosphate; 3-Dehydro-L-gulonate 6-phosphate; L-Galactonate; 2-Dehydro-3-deoxy-L-galactonate; D-Ribulose 1-phosphate; 4-Deoxy-L-threo-hex-4-enopyranuronate

Modules complete in this genome
- Glucuronate degradation, glucuronate => pyruvate + glyceraldehyde-3P (M00061)
- Galacturonate degradation, bacteria, galacturonate => pyruvate + glyceraldehyde-3P (M00631)

Related pathways
- Glycolysis / Gluconeogenesis; Citrate cycle (TCA cycle); Pentose phosphate pathway; Galactose metabolism; Ascorbate and aldarate metabolism; Amino sugar and nucleotide sugar metabolism; Glycerolipid metabolism; Inositol phosphate metabolism; Riboflavin metabolism
